Organism: Rattus norvegicus (translated from human by orthology)
Evidence: text mining, prediction, high-throughput screens or automatic expansion of pathway diagrams; not curated as such by hand

Text-mined or predicted regulation:
- Transcription factors without a cited paper, each regulates transcription of [this gene product]: A0A8I5ZMQ8, Egr1, Fos, Prdm14, Zfp263 [PAZAR, DoRothEA confidence D]

Target: Tsga10ip
Identifier: A0A0H2UHU3